L-proline degradation into L-glutamate in Noviherbaspirillum galbum

Class: Amino-acid degradation. Proteins placed by automatic annotation (unreviewed entries).

Sub-pathway: L-glutamate from L-proline
Step 2 of 2: L-glutamate gamma-semialdehyde dehydrogenase (EC 1.2.1.88); proline dehydrogenase (EC 1.5.5.2). Genes: putA (G3574_20920, A0A6B3SST7)
  L-glutamate 5-semialdehyde + NAD(+) + H2O = L-glutamate + NADH + 2 H(+) [RHEA:30235]
  L-proline + a quinone = (S)-1-pyrroline-5-carboxylate + a quinol + H(+) [RHEA:23784]
